# Il15
Organism: Mus musculus (translated from human by orthology)
Evidence: text mining, prediction, high-throughput screens or automatic expansion of pathway diagrams; not curated as such by hand
Identifier: P48346
Protein name: Interleukin-15

Text-mined or predicted regulation:
1. Cebpb (CCAAT/enhancer-binding protein beta) induces transcription of Il15 [ExTRI; PMID 19801677]
2. Ddit3 (DDIT3 upstream open reading frame protein) induces transcription of Il15 [ExTRI; PMID 22653339]
3. Ddit3 (DNA damage-inducible transcript 3 protein) induces transcription of Il15 [ExTRI; PMID 22653339]
4. Hmga1 (High mobility group protein HMG-I/HMG-Y) induces transcription of Il15 [GEREDB; PMID 15735694]
5. Irf4 (Interferon regulatory factor 4) induces transcription of Il15 [ExTRI; PMID 12023365]
6. Rel represses transcription of Il15 [GEREDB; PMID 12426000]
7. Tbx21 (T-box transcription factor TBX21) induces transcription of Il15 [ExTRI; PMID 25148024]
8. Tp53 (Cellular tumor antigen p53) induces transcription of Il15 [GEREDB, RegNetwork, TRED, DoRothEA confidence D; PMID 9862562]
9. Transcription factors without a cited paper, each regulates transcription of Il15: Batf, Nfic, Otx2, Pax6, Sox11, Tcf7 [ReMap, DoRothEA confidence D]; Cebpa, Ctcf, Esr1, Foxa1, Gata2, Gata3, Hnf4a, Sox2, Tfap2c [PAZAR, DoRothEA confidence D]; Mef2c [ARACNe-GTEx, ReMap, DoRothEA confidence C]; Nfkb2 [ARACNe-GTEx, KEGG, DoRothEA confidence D]; Stat1 [PAZAR, ReMap, DoRothEA confidence B]